EMBL GEMs Alistipes inops 627: Cell Envelope Biosynthesis
Organism: Alistipes inops 627
111 reactions and 27 genes.
The model file names no subsystems; reactions are grouped by the subsystem or pathway that their identifiers have in BiGG, VMH, KEGG or MetaCyc, so a group may be only a fragment of its pathway.

- Acetoacetyl-ACP + H+ + NADPH <-> (3R)-3-Hydroxyacyl-[acyl-carrier protein] + NADP+ in the cytosol. 3-oxoacyl-[acyl-carrier-protein] reductase (n-C4:0) (EC 1.1.1.100), encoded by WP_022063122.1 or WP_022063622.1 or WP_022064305.1.
- (3R)-3-Hydroxyacyl-[acyl-carrier protein] -> But-2-enoyl-[acyl-carrier protein] + H2O in the cytosol. 3-hydroxyacyl-[acyl-carrier-protein] dehydratase (n-C4:0) (EC 4.2.1.58), no gene assigned.
- But-2-enoyl-[acyl-carrier protein] + H+ + NADH -> Butyryl-ACP (n-C4:0ACP) + NAD+ in the cytosol. Enoyl-[acyl-carrier-protein] reductase (NADH) (n-C4:0) (EC 2.3.1.-), encoded by WP_035473499.1.
- Butyryl-ACP (n-C4:0ACP) + H+ + Malonyl-[acyl-carrier protein] -> 3-Oxohexanoyl-[acyl-carrier protein] + Acyl carrier protein + CO2 in the cytosol. 3-oxoacyl-[acyl-carrier-protein] synthase (n-C6:0) (EC 2.3.1.86), encoded by WP_022063172.1 or WP_022063315.1.
- 3-Oxohexanoyl-[acyl-carrier protein] + H+ + NADPH <-> (R)-3-Hydroxyhexanoyl-[acyl-carrier protein] + NADP+ in the cytosol. 3-oxoacyl-[acyl-carrier-protein] reductase (n-C6:0) (EC 2.3.1.86), encoded by WP_022063122.1 or WP_022063622.1 or WP_022064305.1.
- (R)-3-Hydroxyhexanoyl-[acyl-carrier protein] -> H2O + Trans-Hex-2-enoyl-[acyl-carrier protein] in the cytosol. 3-hydroxyacyl-[acyl-carrier-protein] dehydratase (n-C6:0) (EC 4.2.1.59), no gene assigned.
- H+ + NADH + Trans-Hex-2-enoyl-[acyl-carrier protein] -> Hexanoyl-ACP (n-C6:0ACP) + NAD+ in the cytosol. Enoyl-[acyl-carrier-protein] reductase (NADH) (n-C6:0) (EC 2.3.1.-), encoded by WP_035473499.1.
- H+ + Hexanoyl-ACP (n-C6:0ACP) + Malonyl-[acyl-carrier protein] -> 3-Oxooctanoyl-[acyl-carrier protein] + Acyl carrier protein + CO2 in the cytosol. 3-oxoacyl-[acyl-carrier-protein] synthase (n-C8:0) (EC 2.3.1.86), encoded by WP_022063172.1 or WP_022063315.1.
- 3-Oxooctanoyl-[acyl-carrier protein] + H+ + NADPH <-> (R)-3-Hydroxyoctanoyl-[acyl-carrier protein] + NADP+ in the cytosol. 3-oxoacyl-[acyl-carrier-protein] reductase (n-C8:0) (EC 2.3.1.86), encoded by WP_022063122.1 or WP_022063622.1 or WP_022064305.1.
- (R)-3-Hydroxyoctanoyl-[acyl-carrier protein] -> H2O + Trans-Oct-2-enoyl-[acyl-carrier protein] in the cytosol. 3-hydroxyacyl-[acyl-carrier-protein] dehydratase (n-C8:0) (EC 4.2.1.59), no gene assigned.
- H+ + NADH + Trans-Oct-2-enoyl-[acyl-carrier protein] -> NAD+ + Octanoyl-ACP (n-C8:0ACP) in the cytosol. Enoyl-[acyl-carrier-protein] reductase (NADH) (n-C8:0) (EC 2.3.1.-), encoded by WP_035473499.1.
- H+ + Malonyl-[acyl-carrier protein] + Octanoyl-ACP (n-C8:0ACP) -> 3-Oxodecanoyl-[acyl-carrier protein] + Acyl carrier protein + CO2 in the cytosol. 3-oxoacyl-[acyl-carrier-protein] synthase (n-C10:0) (EC 2.3.1.86), encoded by WP_022063172.1 or WP_022063315.1.
- 3-Oxodecanoyl-[acyl-carrier protein] + H+ + NADPH <-> (R)-3-Hydroxydecanoyl-[acyl-carrier protein] + NADP+ in the cytosol. 3-oxoacyl-[acyl-carrier-protein] reductase (n-C10:0) (EC 2.3.1.86), encoded by WP_022063122.1 or WP_022063622.1 or WP_022064305.1.
- (R)-3-Hydroxydecanoyl-[acyl-carrier protein] -> H2O + Trans-Dec-2-enoyl-[acyl-carrier protein] in the cytosol. 3-hydroxyacyl-[acyl-carrier-protein] dehydratase (n-C10:0) (EC 4.2.1.59), no gene assigned.
- H+ + NADH + Trans-Dec-2-enoyl-[acyl-carrier protein] -> Decanoyl-ACP (n-C10:0ACP) + NAD+ in the cytosol. Enoyl-[acyl-carrier-protein] reductase (NADH) (n-C10:0) (EC 2.3.1.-), encoded by WP_035473499.1.
- Decanoyl-ACP (n-C10:0ACP) + H+ + Malonyl-[acyl-carrier protein] -> 3-Oxododecanoyl-[acyl-carrier protein] + Acyl carrier protein + CO2 in the cytosol. 3-oxoacyl-[acyl-carrier-protein] synthase (n-C12:0) (EC 2.3.1.86), encoded by WP_022063172.1 or WP_022063315.1.
- 3-Oxododecanoyl-[acyl-carrier protein] + H+ + NADPH <-> (R)-3-Hydroxydodecanoyl-[acyl-carrier protein] + NADP+ in the cytosol. 3-oxoacyl-[acyl-carrier-protein] reductase (n-C12:0) (EC 2.3.1.86), encoded by WP_022063122.1 or WP_022063622.1 or WP_022064305.1.
- (R)-3-Hydroxydodecanoyl-[acyl-carrier protein] -> H2O + Trans-Dodec-2-enoyl-[acyl-carrier protein] in the cytosol. 3-hydroxyacyl-[acyl-carrier-protein] dehydratase (n-C12:0) (EC 4.2.1.59), no gene assigned.
- H+ + NADH + Trans-Dodec-2-enoyl-[acyl-carrier protein] -> Dodecanoyl-ACP (n-C12:0ACP) + NAD+ in the cytosol. Enoyl-[acyl-carrier-protein] reductase (NADH) (n-C12:0) (EC 2.3.1.-), encoded by WP_035473499.1.
- Dodecanoyl-ACP (n-C12:0ACP) + H+ + Malonyl-[acyl-carrier protein] -> 3-Oxotetradecanoyl-[acyl-carrier protein] + Acyl carrier protein + CO2 in the cytosol. 3-oxoacyl-[acyl-carrier-protein] synthase (n-C14:0) (EC 2.3.1.86), encoded by WP_022063172.1 or WP_022063315.1.
- 3-Oxotetradecanoyl-[acyl-carrier protein] + H+ + NADPH <-> (R)-3-Hydroxytetradecanoyl-[acyl-carrier protein] + NADP+ in the cytosol. 3-oxoacyl-[acyl-carrier-protein] reductase (n-C14:0) (EC 2.3.1.86), encoded by WP_022063122.1 or WP_022063622.1 or WP_022064305.1.
- (R)-3-Hydroxytetradecanoyl-[acyl-carrier protein] -> H2O + Trans-Tetradec-2-enoyl-[acyl-carrier protein] in the cytosol. 3-hydroxyacyl-[acyl-carrier-protein] dehydratase (n-C14:0) (EC 4.2.1.59), no gene assigned.
- H+ + NADH + Trans-Tetradec-2-enoyl-[acyl-carrier protein] -> Myristoyl-ACP (n-C14:0ACP) + NAD+ in the cytosol. Enoyl-[acyl-carrier-protein] reductase (NADH) (n-C14:0) (EC 2.3.1.-), encoded by WP_035473499.1.
- H+ + Malonyl-[acyl-carrier protein] + Myristoyl-ACP (n-C14:0ACP) -> 3-Oxohexadecanoyl-[acyl-carrier protein] + Acyl carrier protein + CO2 in the cytosol. 3-oxoacyl-[acyl-carrier-protein] synthase (n-C16:0) (EC 2.3.1.86), encoded by WP_022063172.1 or WP_022063315.1.
- 3-Oxohexadecanoyl-[acyl-carrier protein] + H+ + NADPH <-> R-3-hydroxypalmitoyl-[acyl-carrier protein] + NADP+ in the cytosol. 3-oxoacyl-[acyl-carrier-protein] reductase (n-C16:0) (EC 2.3.1.86), encoded by WP_022063122.1 or WP_022063622.1 or WP_022064305.1.
- R-3-hydroxypalmitoyl-[acyl-carrier protein] -> H2O + Trans-Hexadec-2-enoyl-[acyl-carrier protein] in the cytosol. 3-hydroxyacyl-[acyl-carrier-protein] dehydratase (n-C16:0) (EC 4.2.1.59), no gene assigned.
- H+ + NADH + Trans-Hexadec-2-enoyl-[acyl-carrier protein] -> NAD+ + Palmitoyl-ACP (n-C16:0ACP) in the cytosol. Enoyl-[acyl-carrier-protein] reductase (NADH) (n-C16:0) (EC 1.3.1.9), encoded by WP_035473499.1.
- H+ + Malonyl-[acyl-carrier protein] + Palmitoyl-ACP (n-C16:0ACP) -> 3-Oxooctadecanoyl-[acyl-carrier protein] + Acyl carrier protein + CO2 in the cytosol. 3-oxoacyl-[acyl-carrier-protein] synthase (n-C18:0) (EC 2.3.1.41), encoded by WP_022063172.1 or WP_022063315.1.
- 3-Oxooctadecanoyl-[acyl-carrier protein] + H+ + NADPH <-> (R)-3-Hydroxyoctadecanoyl-[acyl-carrier protein] + NADP+ in the cytosol. 3-oxoacyl-[acyl-carrier-protein] reductase (n-C18:0) (EC 1.1.1.100), encoded by WP_022063122.1 or WP_022063622.1 or WP_022064305.1.
- (R)-3-Hydroxyoctadecanoyl-[acyl-carrier protein] -> H2O + Trans-octadec-2-enoyl-[acyl-carrier protein] in the cytosol. 3-hydroxyacyl-[acyl-carrier-protein] dehydratase (n-C18:0) (EC 4.2.1.61), no gene assigned.
- H+ + NADH + Trans-octadec-2-enoyl-[acyl-carrier protein] -> NAD+ + Octadecanoyl-ACP (n-C18:0ACP) in the cytosol. Enoyl-[acyl-carrier-protein] reductase (NADH) (n-C18:0) (EC 1.3.1.9), encoded by WP_035473499.1.
- H+ + NADPH + Trans-octadec-2-enoyl-[acyl-carrier protein] -> NADP+ + Octadecanoyl-ACP (n-C18:0ACP) in the cytosol. Enoyl-[acyl-carrier-protein] reductase (NADPH) (n-C18:0) (EC 1.3.1.10), encoded by WP_035473499.1.
- Acyl carrier protein + ATP + Tetradecanoate (n-C14:0) -> AMP + Myristoyl-ACP (n-C14:0ACP) + Diphosphate in the cytosol. Acyl-[acyl-carrier-protein] synthetase (n-C14:0) (EC 6.2.1.20), encoded by WP_022064060.1.
- Acyl carrier protein + ATP + Tetradecenoate (n-C14:1) -> AMP + Diphosphate + Cis-tetradec-7-enoyl-[acyl-carrier protein] (n-C14:1) in the cytosol. Acyl-[acyl-carrier-protein] synthetase  (n-C14:1) (EC 6.2.1.20), encoded by WP_022064060.1.
- H+ + Malonyl-[acyl-carrier protein] + Cis-tetradec-7-enoyl-[acyl-carrier protein] (n-C14:1) -> 3-oxo-cis-palm-9-eoyl-[acyl-carrier protein] + Acyl carrier protein + CO2 in the cytosol. 3-oxoacyl-[acyl-carrier-protein] synthase (n-C16:1) (EC 2.3.1.41), encoded by WP_022063172.1 or WP_022063315.1.
- 3-oxo-cis-palm-9-eoyl-[acyl-carrier protein] + H+ + NADPH -> (R)-3-hydroxy-cis-palm-9-eoyl-[acyl-carrier protein] + NADP+ in the cytosol. 3-oxoacyl-[acyl-carrier-protein] reductase (n-C16:1) (EC 1.1.1.100), encoded by WP_022063122.1 or WP_022063622.1 or WP_022064305.1.
- (R)-3-hydroxy-cis-palm-9-eoyl-[acyl-carrier protein] -> H2O + Trans-3-cis-9-palmitoleoyl-[acyl-carrier protein] in the cytosol. 3-hydroxyacyl-[acyl-carrier-protein] dehydratase (n-C16:1) (EC 4.2.1.61), no gene assigned.
- H+ + NADH + Trans-3-cis-9-palmitoleoyl-[acyl-carrier protein] -> Cis-hexadec-9-enoyl-[acyl-carrier protein] (n-C16:1) + NAD+ in the cytosol. Enoyl-[acyl-carrier-protein] reductase (NADH) (n-C16:1) (EC 1.3.1.9), encoded by WP_035473499.1.
- H+ + Cis-hexadec-9-enoyl-[acyl-carrier protein] (n-C16:1) + Malonyl-[acyl-carrier protein] -> 3-oxo-cis-vacc-11-enoyl-[acyl-carrier protein] + Acyl carrier protein + CO2 in the cytosol. 3-oxoacyl-[acyl-carrier-protein] synthase (n-C18:1) (EC 2.3.1.179), encoded by WP_022063172.1 or WP_022063315.1.
- 3-oxo-cis-vacc-11-enoyl-[acyl-carrier protein] + H+ + NADPH -> (R)-3-hydroxy-cis-vacc-11-enoyl-[acyl-carrier protein] + NADP+ in the cytosol. 3-oxoacyl-[acyl-carrier-protein] reductase (n-C18:1) (EC 1.1.1.100), encoded by WP_022063122.1 or WP_022063622.1 or WP_022064305.1.
- (R)-3-hydroxy-cis-vacc-11-enoyl-[acyl-carrier protein] -> H2O + Trans-3-cis-11-vacceoyl-[acyl-carrier protein] in the cytosol. 3-hydroxyacyl-[acyl-carrier-protein] dehydratase (n-C18:1) (EC 4.2.1.61), no gene assigned.
- H+ + NADH + Trans-3-cis-11-vacceoyl-[acyl-carrier protein] -> NAD+ + Cis-octadec-11-enoyl-[acyl-carrier protein] (n-C18:1) in the cytosol. Enoyl-[acyl-carrier-protein] reductase (NADH) (n-C18:1) (EC 1.3.1.9), encoded by WP_035473499.1.
- H+ + NADPH + Trans-3-cis-11-vacceoyl-[acyl-carrier protein] -> NADP+ + Cis-octadec-11-enoyl-[acyl-carrier protein] (n-C18:1) in the cytosol. Enoyl-[acyl-carrier-protein] reductase (NADPH) (n-C18:1) (EC 1.3.1.10), encoded by WP_035473499.1.
- Acyl carrier protein + ATP + Hexadecanoate (n-C16:0) -> AMP + Palmitoyl-ACP (n-C16:0ACP) + Diphosphate in the cytosol. Acyl-[acyl-carrier-protein] synthetase  (n-C16:0) (EC 6.2.1.20), encoded by WP_022064060.1.
- Acyl carrier protein + ATP + Hexadecenoate (n-C16:1) -> AMP + Cis-hexadec-9-enoyl-[acyl-carrier protein] (n-C16:1) + Diphosphate in the cytosol. Acyl-[acyl-carrier-protein] synthetase  (n-C16:1), encoded by WP_022064060.1.
- Acyl carrier protein + ATP + Octadecenoate (n-C18:1) -> AMP + Cis-octadec-11-enoyl-[acyl-carrier protein] (n-C18:1) + Diphosphate in the cytosol. Acyl-[acyl-carrier-protein] synthetase  (n-C18:1), encoded by WP_022064060.1.
- Acyl carrier protein + ATP + Octadecanoate (n-C18:0) -> AMP + Octadecanoyl-ACP (n-C18:0ACP) + Diphosphate in the cytosol. Acyl-[acyl-carrier-protein] synthetase  (n-C18:0) (EC 6.2.1.20), encoded by WP_022064060.1.
- Acyl carrier protein + ATP + Dodecanoate (n-C12:0) -> AMP + Dodecanoyl-ACP (n-C12:0ACP) + Diphosphate in the cytosol. Acyl-[acyl-carrier-protein] synthetase  (n-C12:0) (EC 6.2.1.), encoded by WP_022064060.1.
- Acyl carrier protein + ATP + Decanoate (n-C10:0) -> AMP + Decanoyl-ACP (n-C10:0ACP) + Diphosphate in the cytosol. Acyl-[acyl-carrier-protein] synthetase  (n-C10:0) (EC 6.2.1.20), encoded by WP_022064060.1.
- Acyl carrier protein + ATP + Octanoate (n-C8:0) -> AMP + Octanoyl-ACP (n-C8:0ACP) + Diphosphate in the cytosol. Acyl-[acyl-carrier-protein] synthetase  (n-C8:0) (EC 6.2.1.), encoded by WP_022064060.1.
- H+ + NADPH + Trans-3-cis-9-palmitoleoyl-[acyl-carrier protein] -> Cis-hexadec-9-enoyl-[acyl-carrier protein] (n-C16:1) + NADP+ in the cytosol. Enoyl-[acyl-carrier-protein] reductase (NADPH) (n-C16:1) (EC 1.3.1.10), encoded by WP_035473499.1.
- H+ + NADPH + Trans-Hexadec-2-enoyl-[acyl-carrier protein] -> NADP+ + Palmitoyl-ACP (n-C16:0ACP) in the cytosol. Enoyl-[acyl-carrier-protein] reductase (NADPH) (n-C16:0) (EC 1.3.1.10), encoded by WP_035473499.1.
- H+ + NADPH + Trans-Tetradec-2-enoyl-[acyl-carrier protein] -> Myristoyl-ACP (n-C14:0ACP) + NADP+ in the cytosol. Enoyl-[acyl-carrier-protein] reductase (NADPH) (n-C14:0) (EC 2.3.1.86), encoded by WP_035473499.1.
- H+ + NADPH + Trans-Dodec-2-enoyl-[acyl-carrier protein] -> Dodecanoyl-ACP (n-C12:0ACP) + NADP+ in the cytosol. Enoyl-[acyl-carrier-protein] reductase (NADPH) (n-C12:0) (EC 2.3.1.86), encoded by WP_035473499.1.
- H+ + NADPH + Trans-Dec-2-enoyl-[acyl-carrier protein] -> Decanoyl-ACP (n-C10:0ACP) + NADP+ in the cytosol. Enoyl-[acyl-carrier-protein] reductase (NADPH) (n-C10:0) (EC 2.3.1.86), encoded by WP_035473499.1.
- Trans-Dec-2-enoyl-[acyl-carrier protein] <-> Cis-dec-3-enoyl-[acyl-carrier protein] (n-C10:1) in the cytosol. Trans-2-decenoyl-ACP isomerase, no gene assigned.
- Cis-dec-3-enoyl-[acyl-carrier protein] (n-C10:1) + H+ + Malonyl-[acyl-carrier protein] -> 3-oxo-cis-dodec-5-enoyl-[acyl-carrier protein] + Acyl carrier protein + CO2 in the cytosol. 3-oxoacyl-[acyl-carrier-protein] synthase (n-C12:1) (EC 2.3.1.41), encoded by WP_022063172.1 or WP_022063315.1.
- 3-oxo-cis-dodec-5-enoyl-[acyl-carrier protein] + H+ + NADPH -> (R)-3-hydroxy-cis-dodec-5-enoyl-[acyl-carrier protein] + NADP+ in the cytosol. 3-oxoacyl-[acyl-carrier-protein] reductase (n-C12:1) (EC 1.1.1.100), encoded by WP_022063122.1 or WP_022063622.1 or WP_022064305.1.
- (R)-3-hydroxy-cis-dodec-5-enoyl-[acyl-carrier protein] -> H2O + Trans-3-cis-5-dodecenoyl-[acyl-carrier protein] in the cytosol. 3-hydroxyacyl-[acyl-carrier-protein] dehydratase (n-C12:1) (EC 4.2.1.61), no gene assigned.
- H+ + NADH + Trans-3-cis-5-dodecenoyl-[acyl-carrier protein] -> Cis-dodec-5-enoyl-[acyl-carrier protein] (n-C12:1) + NAD+ in the cytosol. Enoyl-[acyl-carrier-protein] reductase (NADH) (n-C12:1) (EC 1.3.1.9), encoded by WP_035473499.1.
- Cis-dodec-5-enoyl-[acyl-carrier protein] (n-C12:1) + H+ + Malonyl-[acyl-carrier protein] -> 3-oxo-cis-myristol-7-eoyl-[acyl-carrier protein] + Acyl carrier protein + CO2 in the cytosol. 3-oxoacyl-[acyl-carrier-protein] synthase (n-C14:1) (EC 2.3.1.41), encoded by WP_022063172.1 or WP_022063315.1.
- 3-oxo-cis-myristol-7-eoyl-[acyl-carrier protein] + H+ + NADPH -> (R)-3-hydroxy-cis-myristol-7-eoyl-[acyl-carrier protein] + NADP+ in the cytosol. 3-oxoacyl-[acyl-carrier-protein] reductase (n-C14:1) (EC 1.1.1.100), encoded by WP_022063122.1 or WP_022063622.1 or WP_022064305.1.
- (R)-3-hydroxy-cis-myristol-7-eoyl-[acyl-carrier protein] -> H2O + Trans-3-cis-7-myristoleoyl-[acyl-carrier protein] in the cytosol. 3-hydroxyacyl-[acyl-carrier-protein] dehydratase (n-C14:1) (EC 4.2.1.61), no gene assigned.
- H+ + NADH + Trans-3-cis-7-myristoleoyl-[acyl-carrier protein] -> NAD+ + Cis-tetradec-7-enoyl-[acyl-carrier protein] (n-C14:1) in the cytosol. Enoyl-[acyl-carrier-protein] reductase (NADH) (n-C14:1) (EC 1.3.1.9), encoded by WP_035473499.1.
- H+ + NADPH + Trans-3-cis-7-myristoleoyl-[acyl-carrier protein] -> NADP+ + Cis-tetradec-7-enoyl-[acyl-carrier protein] (n-C14:1) in the cytosol. Enoyl-[acyl-carrier-protein] reductase (NADPH) (n-C14:1) (EC 1.3.1.10), encoded by WP_035473499.1.
- H+ + NADPH + Trans-3-cis-5-dodecenoyl-[acyl-carrier protein] -> Cis-dodec-5-enoyl-[acyl-carrier protein] (n-C12:1) + NADP+ in the cytosol. Enoyl-[acyl-carrier-protein] reductase (NADPH) (n-C12:1) (EC 1.3.1.10), encoded by WP_035473499.1.
- H+ + NADPH + Trans-Oct-2-enoyl-[acyl-carrier protein] -> NADP+ + Octanoyl-ACP (n-C8:0ACP) in the cytosol. Enoyl-[acyl-carrier-protein] reductase (NADPH) (n-C8:0) (EC 2.3.1.86), encoded by WP_035473499.1.
- H+ + NADPH + Trans-Hex-2-enoyl-[acyl-carrier protein] -> Hexanoyl-ACP (n-C6:0ACP) + NADP+ in the cytosol. Enoyl-[acyl-carrier-protein] reductase (NADPH) (n-C6:0) (EC 2.3.1.86), encoded by WP_035473499.1.
- But-2-enoyl-[acyl-carrier protein] + H+ + NADPH -> Butyryl-ACP (n-C4:0ACP) + NADP+ in the cytosol. Enoyl-[acyl-carrier-protein] reductase (NADPH) (n-C4:0) (EC 2.3.1.86), encoded by WP_035473499.1.
- 2 D-Alanine + ATP <-> ADP + D-Alanyl-D-alanine + H+ + Phosphate in the cytosol. D-alanine-D-alanine ligase (reversible) (EC 6.3.2.4), encoded by WP_035473278.1.
- D-Alanyl-D-alanine + ATP + UDP-N-acetylmuramoyl-L-alanyl-D-gamma-glutamyl-meso-2,6-diaminopimelate -> ADP + H+ + Phosphate + UDP-N-acetylmuramoyl-L-alanyl-D-glutamyl-meso-2,6-diaminopimeloyl-D-alanyl-D-alanine in the cytosol. UDP-N-acetylmuramoyl-L-alanyl-D-glutamyl-meso-2,6-diaminopimeloyl-D-alanyl-D-alanine synthetase (EC 6.3.2.10), encoded by WP_035473048.1.
- Undecaprenyl phosphate + UDP-N-acetylmuramoyl-L-alanyl-D-glutamyl-meso-2,6-diaminopimeloyl-D-alanyl-D-alanine -> Undecaprenyl-diphospho-N-acetylmuramoyl-L-alanyl-D-glutamyl-meso-2,6-diaminopimeloyl-D-alanyl-D-alanine + UMP in the cytosol. Phospho-N-acetylmuramoyl-pentapeptide-transferase (meso-2,6-diaminopimelate) (EC 2.7.8.13), encoded by WP_035471612.1.
- UDP-N-acetyl-D-glucosamine + Undecaprenyl-diphospho-N-acetylmuramoyl-L-alanyl-D-glutamyl-meso-2,6-diaminopimeloyl-D-alanyl-D-alanine -> H+ + Undecaprenyl-diphospho-N-acetylmuramoyl-(N-acetylglucosamine)-L-ala-D-glu-meso-2,6-diaminopimeloyl-D-ala-D-ala + UDP in the cytosol. UDP-N-acetylglucosamine-N-acetylmuramyl-(pentapeptide)pyrophosphoryl-undecaprenol N-acetylglucosamine transferase (EC 2.4.1.227), encoded by WP_035471610.1 or WP_035473255.1.
- ATP [cytosol] + CoA [cytosol] + Decanoate (n-C10:0) [periplasm] + H+ [periplasm] -> AMP [cytosol] + Decanoyl-CoA (n-C10:0CoA) [cytosol] + H+ [cytosol] + Diphosphate [cytosol]. Fatty-acid-CoA ligase (decanoate transport via vectoral Co-A coupling), encoded by WP_035471994.1.
- Decanoyl-CoA (n-C10:0CoA) + H2O -> CoA + Decanoate (n-C10:0) + H+ in the cytosol. Fatty-acid-CoA thioesterase (decanoate) (EC 3.1.2.2), no gene assigned.
- ATP [cytosol] + CoA [cytosol] + Dodecanoate (n-C12:0) [periplasm] + H+ [periplasm] -> AMP [cytosol] + Dodecanoyl-CoA (n-C12:0CoA) [cytosol] + H+ [cytosol] + Diphosphate [cytosol]. Fatty-acid-CoA ligase (dodecanoate transport via vectoral Co-A coupling), encoded by WP_035471994.1.
- ATP [cytosol] + CoA [cytosol] + H+ [periplasm] + Tetradecanoate (n-C14:0) [periplasm] -> AMP [cytosol] + H+ [cytosol] + Diphosphate [cytosol] + Tetradecanoyl-CoA (n-C14:0CoA) [cytosol]. Fatty-acid-CoA ligase (tetradecanoate transport via vectoral Co-A coupling), encoded by WP_035471994.1.
- H2O + Tetradecanoyl-CoA (n-C14:0CoA) -> CoA + H+ + Tetradecanoate (n-C14:0) in the cytosol. Fatty-acid-CoA thioesterase (tetradecanoate) (EC 3.1.2.2), no gene assigned.
- ATP [cytosol] + CoA [cytosol] + H+ [periplasm] + Tetradecenoate (n-C14:1) [periplasm] -> AMP [cytosol] + H+ [cytosol] + Diphosphate [cytosol] + Tetradecenoyl-CoA (n-C14:1CoA) [cytosol]. Fatty-acid-CoA ligase (tetradecenoate transport via vectoral Co-A coupling), encoded by WP_035471994.1.
- H2O + Tetradecenoyl-CoA (n-C14:1CoA) -> CoA + H+ + Tetradecenoate (n-C14:1) in the cytosol. Fatty-acid-CoA thioesterase (tetradecenoate), no gene assigned.
- ATP [cytosol] + CoA [cytosol] + H+ [periplasm] + Hexadecanoate (n-C16:0) [periplasm] -> AMP [cytosol] + H+ [cytosol] + Palmitoyl-CoA (n-C16:0CoA) [cytosol] + Diphosphate [cytosol]. Fatty-acid-CoA ligase (hexadecanoate transport via vectoral Co-A coupling), encoded by WP_035471994.1.
- ATP [cytosol] + CoA [cytosol] + H+ [periplasm] + Hexadecenoate (n-C16:1) [periplasm] -> AMP [cytosol] + H+ [cytosol] + Hexadecenoyl-CoA (n-C16:1CoA) [cytosol] + Diphosphate [cytosol]. Fatty-acid-CoA ligase (hexadecenoate transport via vectoral Co-A coupling), encoded by WP_035471994.1.
- H2O + Hexadecenoyl-CoA (n-C16:1CoA) -> CoA + H+ + Hexadecenoate (n-C16:1) in the cytosol. Fatty-acid-CoA thioesterase (hexadecenoate), no gene assigned.
- ATP [cytosol] + CoA [cytosol] + H+ [periplasm] + Octadecanoate (n-C18:0) [periplasm] -> AMP [cytosol] + H+ [cytosol] + Diphosphate [cytosol] + Stearoyl-CoA (n-C18:0CoA) [cytosol]. Fatty-acid-CoA ligase (octadecanoate transport via vectoral Co-A coupling), encoded by WP_035471994.1.
- H2O + Stearoyl-CoA (n-C18:0CoA) -> CoA + H+ + Octadecanoate (n-C18:0) in the cytosol. Fatty-acid-CoA thioesterase (octadecanoate) (EC 3.1.2.2), no gene assigned.
- ATP [cytosol] + CoA [cytosol] + H+ [periplasm] + Octadecenoate (n-C18:1) [periplasm] -> AMP [cytosol] + H+ [cytosol] + Octadecenoyl-CoA (n-C18:1CoA) [cytosol] + Diphosphate [cytosol]. Fatty-acid-CoA ligase (octadecenoate transport via vectoral Co-A coupling), encoded by WP_035471994.1.
- ATP [cytosol] + CoA [cytosol] + H+ [periplasm] + Hexanoate (n-C6:0) [periplasm] -> AMP [cytosol] + H+ [cytosol] + Hexanoyl-CoA (n-C6:0CoA) [cytosol] + Diphosphate [cytosol]. Fatty-acid-CoA ligase (hexanoate transport via vectoral Co-A coupling), encoded by WP_035471994.1.
- ATP [cytosol] + CoA [cytosol] + H+ [periplasm] + Octanoate (n-C8:0) [periplasm] -> AMP [cytosol] + H+ [cytosol] + Octanoyl-CoA (n-C8:0CoA) [cytosol] + Diphosphate [cytosol]. Fatty-acid-CoA ligase (octanoate transport via vectoral Co-A coupling), encoded by WP_035471994.1.
- H2O + Octanoyl-CoA (n-C8:0CoA) -> CoA + H+ + Octanoate (n-C8:0) in the cytosol. Fatty-acid-CoA thioesterase (octanoate), no gene assigned.
- Acetyl-CoA + D-Glucosamine 1-phosphate -> N-Acetyl-D-glucosamine 1-phosphate + CoA + H+ in the cytosol. Glucosamine-1-phosphate N-acetyltransferase (EC 2.3.1.157), no gene assigned.
- N-Acetyl-D-glucosamine 1-phosphate + H+ + UTP -> Diphosphate + UDP-N-acetyl-D-glucosamine in the cytosol. UDP-N-acetylglucosamine diphosphorylase (EC 2.7.7.23), no gene assigned.
- Phosphoenolpyruvate + UDP-N-acetyl-D-glucosamine -> Phosphate + UDP-N-acetyl-3-O-(1-carboxyvinyl)-D-glucosamine in the cytosol. UDP-N-acetylglucosamine 1-carboxyvinyltransferase (EC 2.5.1.7), encoded by WP_035471305.1.
- H+ + NADPH + UDP-N-acetyl-3-O-(1-carboxyvinyl)-D-glucosamine -> NADP+ + UDP-N-acetylmuramate in the cytosol. UDP-N-acetylenolpyruvoylglucosamine reductase (EC 1.3.1.98), encoded by WP_035471705.1.
- L-Alanine + ATP + UDP-N-acetylmuramate -> ADP + H+ + Phosphate + UDP-N-acetylmuramoyl-L-alanine in the cytosol. UDP-N-acetylmuramoyl-L-alanine synthetase (EC 6.3.2.8), encoded by WP_035471608.1.
- ATP + D-Glutamate + UDP-N-acetylmuramoyl-L-alanine -> ADP + H+ + Phosphate + UDP-N-acetylmuramoyl-L-alanyl-D-glutamate in the cytosol. UDP-N-acetylmuramoyl-L-alanyl-D-glutamate synthetase (EC 6.3.2.9), encoded by WP_022063465.1.
- Meso-2,6-Diaminoheptanedioate + ATP + UDP-N-acetylmuramoyl-L-alanyl-D-glutamate -> ADP + H+ + Phosphate + UDP-N-acetylmuramoyl-L-alanyl-D-gamma-glutamyl-meso-2,6-diaminopimelate in the cytosol. UDP-N-acetylmuramoyl-L-alanyl-D-glutamyl-meso-2,6-diaminopimelate synthetase (EC 6.3.2.13), encoded by WP_052130944.1.
- CTP + D-Glucose 1-phosphate + H+ <-> Diphosphate + CDP-glucose in the cytosol. Alpha-D-glucose cytidylyltransferase (EC 2.7.7.33), no gene assigned.
- CDP-glucose -> H2O + CDP-4-dehydro-6-deoxy-D-glucose in the cytosol. CDP glucose 4 6 dehydratase (EC 4.2.1.45), no gene assigned.
- H+ + NADH + CDP-4-dehydro-6-deoxy-D-glucose -> H2O + NAD+ + CDP-4-dehydro-3-6-dideoxy-D-glucose in the cytosol. CDP 4 dehydro 6 deoxyglucose reductase, no gene assigned.
- H+ + NADH + CDP-4-dehydro-3-6-dideoxy-D-glucose -> NAD+ + CDP-abequose in the cytosol. CDP abequose synthase, no gene assigned.
- DTTP + D-Glucose 1-phosphate + H+ -> DTDPglucose + Diphosphate in the cytosol. Glucose-1-phosphate thymidylyltransferase (EC 2.7.7.24), encoded by WP_035471582.1.
- DTDPglucose -> DTDP-4-dehydro-6-deoxy-D-glucose + H2O in the cytosol. DTDPglucose 4,6-dehydratase (EC 4.2.1.46), encoded by WP_035471588.1.
- DTDP-4-dehydro-6-deoxy-D-glucose -> DTDP-4-dehydro-6-deoxy-L-mannose in the cytosol. DTDP-4-dehydrorhamnose 3,5-epimerase (EC 5.1.3.13), encoded by WP_035471584.1.
- DTDP-4-dehydro-6-deoxy-L-mannose + H+ + NADPH -> DTDP-L-rhamnose + NADP+ in the cytosol. DTDP-4-dehydrorhamnose reductase (EC 1.1.1.133), encoded by WP_035471586.1.
- D-Fructose 6-phosphate + L-Glutamine -> D-Glucosamine 6-phosphate + L-Glutamate in the cytosol. Glutamine-fructose-6-phosphate transaminase (EC 2.6.1.16), encoded by WP_035472924.1.
- D-Glucosamine 1-phosphate <-> D-Glucosamine 6-phosphate in the cytosol. Phosphoglucosamine mutase (EC 5.4.2.10), no gene assigned.
- D-Glutamate <-> L-Glutamate in the cytosol. Glutamate racemase (EC 5.1.1.3), encoded by WP_035472174.1.
- GDP + H+ + D-Mannose 1-phosphate -> GDP-D-mannose + Phosphate in the cytosol. Mannose-1-phosphate guanylyltransferase (GDP) (EC 2.7.7.22), encoded by WP_081976831.1.
- Acetyl-CoA + Undecaprenyl diphosphate galactose-rhamnose-mannose-abequose -> CoA + Undecaprenyl diphosphate galactose-rhamnose-mannose-abequose-acetyl in the cytosol. O-antigen Acetyl-Transferase, no gene assigned.
- H2O + Undecaprenyl diphosphate -> H+ + Phosphate + Undecaprenyl phosphate in the cytosol. Undecaprenyl-diphosphatase, encoded by WP_035472211.1.
- H2O + 2 NAD+ + UDPglucose -> 3 H+ + 2 NADH + UDP-D-glucuronate in the cytosol. UDPglucose 6-dehydrogenase (EC 1.1.1.22), encoded by WP_022064345.1.